DTDP-L-rhamnose biosynthesis in Pilibacter termitis

Class: Carbohydrate biosynthesis. Proteins placed by automatic annotation (unreviewed entries).

Other members. Genes: SAMN02745116_01698 (A0A1T4P930)
